Vesicle trafficking > post-Golgi trafficking > target membrane fusion > membrane fusion complexes > R-type SNARE longin components > VAMP7-group component
Oryza sativa Kitaake, MapMan bin assignment (PLAZA 5.0)

Identifier: 22.3.5.1.5.1
Parent bin: Vesicle trafficking > post-Golgi trafficking > target membrane fusion > membrane fusion complexes > R-type SNARE longin components

Genes assigned to this bin (9):
OsKitaake02g372600, OsKitaake03g051600, OsKitaake03g379500, OsKitaake06g052900, OsKitaake07g061300, OsKitaake07g089600, OsKitaake08g248600, OsKitaake10g026000, OsKitaake12g227300
